Starch biosynthesis

Organism: Lolium perenne
Source: Plant Reactome R-LPR-1119477; GO: starch biosynthetic process (GO:0019252)

Inferred computationally, by protein orthology, from the curated rice pathway; names of forms and residue numbers follow that pathway's proteins.

Parent pathway: Carbohydrate metabolism; Root gravitropism; Regulatory network of nutrient accumulation

Steps, following the curated links (steps without a link are placed after those that make their inputs):

Reaction 1: Glucose-6-phosphate isomerase
Equation: Fru(6)P => G6P
Compartment: cytosol
Where:
  Fru(6)P = beta-D-fructofuranose 6-phosphate(2-)
  G6P = alpha-D-glucose 6-phosphate(2-)

Reaction 2: Glucose-6-phosphate/phosphate transport
Equation: G6P [cytosol] => G6P [amyloplast]
Catalyst: OsGPT [amyloplast], glucose-6-phosphate transmembrane transporter activity
Where:
  OsGPT = any of KYUSg_chr7.21337, LOC127333286

Reaction 3: Phosphoglucomutase
Equation: G6P => G1P
Compartment: cytosol
Catalyst: phosphoglucomutase, phosphoglucomutase activity (EC 5.4.2.2)
Where:
  G1P = alpha-D-glucose 1-phosphate(2-)
  phosphoglucomutase = any of LOC127293177, KYUSg_chr1.20114
Follows, from another pathway: UTP--glucose-1-phosphate uridylyltransferase (in Galactose degradation II)
Next: step 4, step 6
Leads on, in another pathway, to: UTP--glucose-1-phosphate uridylyltransferase (in Galactose degradation II); alpha-D-glucose 6-phosphate <=> fructose-6-phosphate [cytosol] (in Cytosolic glycolysis); UTP--glucose-1-phosphate uridylyltransferase (in Sucrose biosynthesis)

Reaction 4: ADP-glucose pyrophosphorylase (AGPase)
Equation: G1P + H+ + ATP => ADP-D-glucose + PPi
Compartment: cytosol
Catalyst: AGPase-cytosolic, glucose-1-phosphate adenylyltransferase activity (EC 2.7.7.27)
Where:
  ADP-D-glucose = ADP alpha-D-glucoside
  AGPase-cytosolic = complex of 2 Ghost homologue of AGPL2, 2 LOC127300945

Reaction 5: Transport of ADP-glucose
Equation: ADP-D-glucose [cytosol] => ADP-alpha-D-glucose [amyloplast]
Where:
  ADP-alpha-D-glucose = ADP alpha-D-glucoside

Reaction 6: Glucose-1-phosphate adenylyltransferase (amyloplast)
Equation: G1P + ATP + H+ => PPi + ADP-alpha-D-glucose
Compartment: amyloplast
Catalyst: AGPase-amyloplast-located, glucose-1-phosphate adenylyltransferase activity (EC 2.7.7.27)
Where:
  AGPase-amyloplast-located = complex of 2 KYUSg_chr5.20223, 2 AGPL
  AGPL = any of LOC127292976, Homologues of AGPL3
  Homologues of AGPL3 = any of LOC127327761, KYUSg_chr7.914

Reaction 7: Starch synthase (amyloplast)
Equation: ADP-alpha-D-glucose + (1,4-alpha-glycosyl)n => (1,4-alpha-glycosyl)n + ADP + H+
Compartment: amyloplast
Catalyst: soluble Starch Synthase (SSs), alpha-1,4-glucan glucosyltransferase (ADP-glucose donor) activity (EC 2.4.1.21)
Where:
  (1,4-alpha-glycosyl)n = (1->4)-alpha-D-glucan
  soluble Starch Synthase (SSs) = any of KYUSg_chr2.46668, KYUSg_chr1.20577, KYUSg_chr1.35740, KYUSg_chr7.37665, soluble Starch Synthase (SSIIIA/SSIII-2) (KYUSg_chr7.21060), soluble Starch Synthase (SSII-3/SSIIa) (KYUSg_chr7.32945), soluble Starch Synthase (SSII-2/SSIIb) (KYUSg_chr6.7913)
Next: step 8

Reaction 8: Amylopectin formation is catalyzed by the starch branching enzyme (SBE), starch de-branching (DBE) enzymes/Isoamylase (ISA), and pullulanase.
Equation: (1,4-alpha-glycosyl)n => amylopectin
Compartment: amyloplast
Catalyst: SBE and DBE enzymes, 1,4-alpha-glucan branching enzyme activity (EC 2.4.1.18)
Where:
  SBE and DBE enzymes = any of LOC127319514, KYUSg_chr7.14270, SBE1 (KYUSg_chr7.310), ISA2 (LOC127315428), LOC127308547

Reaction 9: Amylose biosynthesis by Granule-Bound Starch Synthase (GBSS)
Equation: ADP-alpha-D-glucose + (1,4-alpha-glycosyl)n => amylose + ADP + H+
Compartment: amyloplast
Catalyst: granule-bound Starch Synthase (GBSS), alpha-1,4-glucan glucosyltransferase (ADP-glucose donor) activity (EC 2.4.1.21)
Where:
  granule-bound Starch Synthase (GBSS) = any of granule-bound starch synthase 1 (GBSSI, or Waxy) (LOC127311452), KYUSg_chr2.4637

Reaction 10: Phosphoglucomutase (plastid stroma)
Equation: G6P => G1P
Compartment: amyloplast
Catalyst: phosphoglucomutase, phosphoglucomutase activity (EC 5.4.2.2)
Follows, from another pathway: UTP--glucose-1-phosphate uridylyltransferase (in Galactose degradation II)

Reaction 11: Transport of ADP from amyloplast to cytosol
Equation: ADP [amyloplast] => ADP [cytosol]
Catalyst: KYUSg_chr6.22350 [amyloplast], purine nucleotide-sugar transmembrane transporter activity

Members (26): KYUSg_chr1.20114, KYUSg_chr1.20577, KYUSg_chr1.35740, KYUSg_chr2.25126, KYUSg_chr2.4637, KYUSg_chr2.46668, KYUSg_chr5.20223, KYUSg_chr6.22350, KYUSg_chr6.7913, KYUSg_chr7.14270, KYUSg_chr7.21060, KYUSg_chr7.21337, KYUSg_chr7.310, KYUSg_chr7.32945, KYUSg_chr7.37665, KYUSg_chr7.914, LOC127292976, LOC127293177, LOC127300945, LOC127308547, LOC127311452, LOC127313723, LOC127315428, LOC127319514, LOC127327761, LOC127333286